Organism: Penicillium nalgiovense. Proteins placed by automatic annotation (unreviewed entries).

Member: succinate-semialdehyde dehydrogenase (NAD(+)) (EC 1.2.1.24); succinate-semialdehyde dehydrogenase [NAD(P)(+)] (EC 1.2.1.16); succinate-semialdehyde dehydrogenase (NADP(+)) (EC 1.2.1.79). Genes: PENNAL_c0020G11519 (A0A1V6YI18)
  succinate semialdehyde + NAD(+) + H2O = succinate + NADH + 2 H(+) [RHEA:13217]
  succinate semialdehyde + NADP(+) + H2O = succinate + NADPH + 2 H(+) [RHEA:13213]

Pathway: 4-aminobutanoate degradation (amino-acid degradation) in Penicillium nalgiovense.
